Na+-translocating Fd:NADH oxidoreductase in Sporolactobacillus terrae DRG1

Genome GCF_004014985.1 (Bacilli); 1 of 6 orthologous groups present.

- RnfC, Na+-translocating ferredoxin:NAD+ oxidoreductase  RNF, RnfC subunit (COG4656; EC 7.2.1.2): C0679_RS01820 (WP_128165993.1, 437 aa)
Not found in this genome: RnfA (COG4657), RnfB (COG2878), RnfD (COG4658), RnfE (COG4660), RnfG (COG4659)
